RNA biosynthesis > transcriptional regulation > AHL transcription factor superfamily > clade-A transcription factor (AHL)
Aquilegia oxysepala, MapMan bin assignment (PLAZA 5.0)

Identifier: 15.5.8.1
Parent bin: RNA biosynthesis > transcriptional regulation > AHL transcription factor superfamily

Genes assigned to this bin (8):
Aqoxy1G00863, Aqoxy1G01825, Aqoxy2G03609, Aqoxy3G02395, Aqoxy5G01313, Aqoxy6G01448, Aqoxy6G03022, Aqoxy7G00593
